Nucleotide salvage pathway in Auritidibacter ignavus IMMIB L 1656
Subsystem of AGORA2 Auritidibacter ignavus IMMIB L 1656, a genome-scale metabolic model of Auritidibacter ignavus IMMIB L 1656, version 2.01. It holds 4 reactions and 4 genes.

reaction | equation | compartment | EC | gene rule | PMID
Adenine Phosphoribosyltransferase | Adenine + 5-Phospho-alpha-D-ribose 1-diphosphate -> AMP + Diphosphate | cytosol | 2.4.2.7, 2.4.2.8 | Auritidibacter_ignavus_IMMIB_L_1656__.RAST.CDS.1846 | -
Guanine Phosphoribosyltransferase | Guanine + 5-Phospho-alpha-D-ribose 1-diphosphate -> GMP + Diphosphate | cytosol | 2.4.2.22, 2.4.2.7, 2.4.2.8 | Auritidibacter_ignavus_IMMIB_L_1656__.RAST.CDS.804 | -
Hypoxanthine Phosphoribosyltransferase (Hypoxanthine) | Hypoxanthine + 5-Phospho-alpha-D-ribose 1-diphosphate -> IMP + Diphosphate | cytosol | 2.4.2.8 | Auritidibacter_ignavus_IMMIB_L_1656__.RAST.CDS.804 | -
uracil phosphoribosyltransferase | 5-Phospho-alpha-D-ribose 1-diphosphate + uracil -> Diphosphate + UMP | cytosol | 2.4.2.9 | (Auritidibacter_ignavus_IMMIB_L_1656__.RAST.CDS.771 or Auritidibacter_ignavus_IMMIB_L_1656__.RAST.CDS.2267) and Auritidibacter_ignavus_IMMIB_L_1656__.RAST.CDS.2267 | -

Genes: Auritidibacter_ignavus_IMMIB_L_1656__.RAST.CDS.1846, Auritidibacter_ignavus_IMMIB_L_1656__.RAST.CDS.804, Auritidibacter_ignavus_IMMIB_L_1656__.RAST.CDS.771, Auritidibacter_ignavus_IMMIB_L_1656__.RAST.CDS.2267